One subsystem of EMBL GEMs Hymenobacter daecheongensis DSM 21074, a genome-scale metabolic model of Hymenobacter daecheongensis DSM 21074: 14 reactions and 16 genes.
The model file names no subsystems; reactions are grouped by the subsystem or pathway that their identifiers have in BiGG, VMH, KEGG or MetaCyc, so a group may be only a fragment of its pathway.

1. Alanyl aminopeptidase (cys-gly), EC 3.4.13.18
   Cys-Gly + H2O → L-Cysteine + Glycine  (cytosol)
   Genes: WP_073107577.1 or WP_073108169.1 or WP_073110651.1 or WP_084539070.1

2. Cysteine synthase  Thiosulfate, EC 2.5.1.47, 2.5.1.49, 4.2.99.8
   O-Acetyl-L-serine + Reduced thioredoxin + Thiosulfate ⇌ Acetate + L-Cysteine + H+ + Sulfite + Oxidized thioredoxin  (cytosol)
   Genes: WP_073109145.1

3. Cysteine Desulfhydrase, EC 4.4.1.8
   L-Cysteine + H2O → Hydrogen sulfide + Ammonium + Pyruvate  (cytosol)
   Genes: WP_073104925.1 or WP_073106599.1 or WP_073111611.1

4. Cysteine synthase, EC 2.5.1.65
   O-Acetyl-L-serine + Hydrogen sulfide → Acetate + L-Cysteine + H+  (cytosol)
   Genes: WP_073109145.1

5. Cysteine desulfurase
   L-Cysteine → L-Alanine + Sulfur  (cytosol)
   Genes: WP_073108169.1

6. Cysteine transaminase, EC 2.6.1.3
   2-Oxoglutarate + L-Cysteine ⇌ L-Glutamate + Mercaptopyruvate  (cytosol)
   Genes: WP_073105555.1

7. Cysteine synthase, EC 2.5.1.47, 2.5.1.65
   O-Acetyl-L-serine + Hydrogen sulfide → Acetate + L-Cysteine  (cytosol)
   Genes: WP_073109145.1

8. Sulfate adenyltransferase, EC 2.7.7.4
   ATP + GTP + H2O + Sulfate → Adenosine 5'-phosphosulfate + GDP + Phosphate + Diphosphate  (cytosol)
   Genes: WP_073107122.1

9. Adenylyl-sulfate kinase, EC 2.7.1.25
   Adenosine 5'-phosphosulfate + ATP → ADP + H+ + 3'-Phosphoadenylyl sulfate  (cytosol)
   Genes: WP_084538848.1

10. Phosphoadenylyl-sulfate reductase (thioredoxin), EC 1.8.4.8
   3'-Phosphoadenylyl sulfate + Reduced thioredoxin → 2 H+ + Adenosine 3',5'-bisphosphate + Sulfite + Oxidized thioredoxin  (cytosol)
   Genes: WP_073105642.1 or WP_073106571.1

11. 3',5'-bisphosphate nucleotidase, EC 3.1.3.7
   H2O + Adenosine 3',5'-bisphosphate → AMP + Phosphate  (cytosol)
   Genes: WP_084539073.1

12. Serine O-acetyltransferase, EC 2.3.1.30
   Acetyl-CoA + L-Serine ⇌ O-Acetyl-L-serine + CoA  (cytosol)
   Genes: WP_073109148.1 or WP_073109245.1

13. O-acetyl-L-serine sulfhydrylase, EC 2.5.1.47
   O-Acetyl-L-serine + Thiosulfate → Acetate + S-Sulfo-L-cysteine  (cytosol)
   Genes: WP_073109145.1

14. S-sulfo-L-cysteine sulfite lyase
   2 Reduced glutathione + S-Sulfo-L-cysteine → L-Cysteine + Oxidized glutathione + H+ + Sulfite  (cytosol)

Genes: WP_084538848.1, WP_073109145.1, WP_073107577.1, WP_073108169.1, WP_073110651.1, WP_084539070.1, WP_084539073.1, WP_073104925.1, WP_073106599.1, WP_073111611.1, WP_073105555.1, WP_073105642.1, WP_073106571.1, WP_073107122.1, WP_073109148.1, WP_073109245.1

Subsystem: Cysteine Metabolism